Organism: Rattus norvegicus (translated from human by orthology)
Evidence: text mining, prediction, high-throughput screens or automatic expansion of pathway diagrams; not curated as such by hand

Text-mined or predicted regulation:
- Transcription factors without a cited paper, each regulates transcription of [this gene product]: A0A8I5ZMQ8, Egr1, Fos, Gata3, Prdm14, Tfap2c [PAZAR, DoRothEA confidence D]; E2f6, F7EYG9, Nfkb1, Zfp644 [ReMap, DoRothEA confidence D]; Ets1, Spi1 [ARACNe-GTEx, PAZAR, DoRothEA confidence D]

Target: Emilin2
Identifier: F1LXD8